Organism: Canis lupus familiaris

Receptors in cell-cell communication lists:
- GPR37: listed by ConnectomeDB2025; inferred from the human pair; PMID 23690594
- GPR37L1: listed by ConnectomeDB2025; inferred from the human pair; PMID 23690594
- LRP1: listed by ConnectomeDB2025; inferred from the human pair; PMID 9707421
- M6PR: listed by ConnectomeDB2025; inferred from the human pair; PMID 9707421
- MRC1: listed by ConnectomeDB2025; inferred from the human pair; PMID 9707421

Ligand: PSAP